Organism: Homo sapiens

Components:
TGDS (UDP-D-glucose 4,6-dehydratase, UniProt O95455)
GPD1 (Glycerol-3-phosphate dehydrogenase [NAD(+)], cytoplasmic, UniProt P21695)
LCMT1 (Leucine carboxyl methyltransferase 1, UniProt Q9UIC8)

hu.MAP: huMAP3_14147.1
Evidence: machine learning method evidence used in automatic assertion (ECO:0008004)

Complex: Predicted complex GPD1-LCMT1-TGDS
Complex Portal accession: CPX-16728